A KEGG organism pathway
Organism: Burkholderia multivorans ATCC 17616 (Tohoku) (Prokaryotes > Bacteria > Betaproteobacteria > Burkholderia)
Projected from a reference pathway through KEGG orthologs, so not all of it need apply to this organism.

Reaction sequence 1
1. Phthalate => cis-4,5-Dihydroxycyclohexa-1(6),2-diene-1,2-dicarboxylate. Phthalate + Oxygen + NADH + H+ <=> cis-4,5-Dihydroxycyclohexa-1(6),2-diene-1,2-dicarboxylate + NAD+ (R03630, EC 1.14.12.7). Catalysed by phthalate 4,5-dioxygenase: ophA2 (BMULJ_03712); phthalate 4,5-dioxygenase reductase component: ophA1 (BMULJ_03705).
2. cis-4,5-Dihydroxycyclohexa-1(6),2-diene-1,2-dicarboxylate => 4,5-Dihydroxyphthalate. cis-4,5-Dihydroxycyclohexa-1(6),2-diene-1,2-dicarboxylate + NAD+ <=> 4,5-Dihydroxyphthalate + NADH + H+ (R05275, EC 1.3.1.64). Catalysed by phthalate 4,5-cis-dihydrodiol dehydrogenase: ophB (BMULJ_03711).
3. 4,5-Dihydroxyphthalate => 3,4-Dihydroxybenzoate. 4,5-Dihydroxyphthalate <=> 3,4-Dihydroxybenzoate + CO2 (R01635, EC 4.1.1.55). Catalysed by 4,5-dihydroxyphthalate decarboxylase: ophC (BMULJ_03707), ophC (BMULJ_03738).

Further reactions
* 3,4-Dihydroxybenzoate => 3-Carboxy-cis,cis-muconate. 3,4-Dihydroxybenzoate + Oxygen <=> 3-Carboxy-cis,cis-muconate (R01631, EC 1.13.11.3). Catalysed by protocatechuate 3,4-dioxygenase, alpha subunit: pcaG (BMULJ_04088); protocatechuate 3,4-dioxygenase, beta subunit: pcaH (BMULJ_04089).
* 4-Hydroxyphthalate => 3-Hydroxybenzoate. 4-Hydroxyphthalate <=> 3-Hydroxybenzoate + CO2 (R05375, EC 4.1.1.55). Catalysed by 4,5-dihydroxyphthalate decarboxylase: ophC.

Name of this pathway: Polycyclic aromatic hydrocarbon degradation - Burkholderia multivorans ATCC 17616 (Tohoku)
KEGG pathway bmj00624
Class: Metabolism > Xenobiotics biodegradation and metabolism

Modules complete in this genome
* Phthalate degradation, phthalate => protocatechuate (M00623)
